A KEGG organism pathway
Organism: Flagellimonas cixiensis (Prokaryotes > Bacteria > Bacteroidota > Flagellimonas)
Projected from a reference pathway through KEGG orthologs, so not all of it need apply to this organism.
Only part of this genome's gene assignments is listed here.

Reactions
- Succinate + Quinone => Fumarate + Hydroquinone. Quinone + Succinate <=> Hydroquinone + Fumarate (R02164, EC 1.3.5.1). Catalysed by succinate dehydrogenase iron-sulfur subunit: ABT310_06745.

Other genes on the map
- ABT310_08345: cbb3-type cytochrome c oxidase N-terminal domain-containing protein [K00406]
- ppk1 (ABT310_11385): polyphosphate kinase [K00937; EC 2.7.4.1]
- atpB (ABT310_06570): F-type H+-transporting ATPase subunit a [K02108]
- ABT310_06580: F0F1 ATP synthase subunit B [K02109]
- atpE (ABT310_06575): F-type H+-transporting ATPase subunit c [K02110]
- atpA (ABT310_06590): F-type H+/Na+-transporting ATPase subunit alpha [K02111; EC 7.1.2.2, 7.2.2.1]
- atpD (ABT310_05185): F-type H+/Na+-transporting ATPase subunit beta [K02112; EC 7.1.2.2, 7.2.2.1]
- atpH (ABT310_06585): F-type H+-transporting ATPase subunit delta [K02113]
- ABT310_05180: F0F1 ATP synthase subunit epsilon [K02114]
- atpG (ABT310_06595): F-type H+-transporting ATPase subunit gamma [K02115]
- cyoE (ABT310_08870): heme o synthase [K02257; EC 2.5.1.141]

This pathway is Oxidative phosphorylation - Flagellimonas cixiensis.
KEGG pathway fcx00190
Class: Metabolism > Energy metabolism

Modules complete in this genome
- Cytochrome c oxidase, cbb3-type (M00156)
- F-type ATPase, prokaryotes and chloroplasts (M00157)
